One subsystem of Path2Models BMID000000142552, a genome-scale metabolic model of Verticillium albo-atrum (strain VaMs.102 / ATCC MYA-4576 / FGSC 10136): 1 reaction and 1 gene.
The model assigns no subsystems; reactions are grouped by the KEGG pathway of their KEGG reaction, so a group may be only a fragment of its pathway. Arrows are two-way because the pipeline did not curate directions.

1. Urea amidohydrolase, EC 3.5.1.5
   2 H(+) + urea + H2O ⇌ CO(2) + 2 NH4(+)  (intracellular)
   Genes: VDBG_03693

Subsystem: Atrazine degradation